Photosynthesis > photophosphorylation > photosystem I > assembly and maintenance > assembly factor (HCF101)
Physcomitrium patens, MapMan bin assignment (PLAZA 5.0)

Identifier: 1.1.4.3.1
Parent bin: Photosynthesis > photophosphorylation > photosystem I > assembly and maintenance

Genes assigned to this bin (2):
- Pp3c8_23290
- LOC112272814 (fe-S cluster assembly factor HCF101, chloroplastic)
